Organism: Actinobacillus indolicus. Proteins placed by automatic annotation (unreviewed entries).

Member: lipid IVA 3-deoxy-D-manno-octulosonic acid transferase (EC 2.4.99.12). Genes: EXH44_08750 (A0A4P7CL33)
  lipid IVA (E. coli) + CMP-3-deoxy-beta-D-manno-octulosonate = alpha-Kdo-(2->6)-lipid IVA (E. coli) + CMP + H(+) [RHEA:28066]
Member: 3-deoxy-D-manno-octulosonic acid kinase (EC 2.7.1.166). Genes: kdkA (EXH44_01685, A0A4P7CII3)
  an alpha-Kdo-(2->6)-lipid IVA + ATP = a 4-O-phospho-alpha-Kdo-(2->6)-lipid IVA + ADP + H(+) [RHEA:74271]

Pathway: LPS core biosynthesis (bacterial outer membrane biogenesis) in Actinobacillus indolicus.
